UMP biosynthesis via salvage pathway in Affinibrenneria salicis

Class: Pyrimidine metabolism. Proteins placed by automatic annotation (unreviewed entries).

Sub-pathway: UMP from uridine
Step 1 of 1: uridine/cytidine kinase (EC 2.7.1.48). Genes: udk (FJU30_11235, A0A5J5G1X3)
  uridine + ATP = UMP + ADP + H(+) [RHEA:16825]
  cytidine + ATP = CMP + ADP + H(+) [RHEA:24674]

Sub-pathway: uracil from uridine (phosphorylase route)
Step 1 of 1: uridine phosphorylase (EC 2.4.2.3); pyrimidine-nucleoside phosphorylase (EC 2.4.2.2). Genes: FJU30_18755 (A0A5J5FWP0)
  uridine + phosphate = alpha-D-ribose 1-phosphate + uracil [RHEA:24388]

Sub-pathway: UMP from uracil
Step 1 of 1: uracil phosphoribosyltransferase (EC 2.4.2.9). Genes: upp (FJU30_11870, A0A5J5G0D5)
  UMP + diphosphate = 5-phospho-alpha-D-ribose 1-diphosphate + uracil [RHEA:13017]
